Pentose phosphate pathway - Butyricimonas faecalis
KEGG pathway buy00030
Organism: Butyricimonas faecalis (Prokaryotes > Bacteria > Bacteroidota > Butyricimonas)
Derived from the reference map by orthology, which does not show that the pathway is active here.
Class: Metabolism > Carbohydrate metabolism

## Pentose phosphate pathway (Pentose phosphate cycle) (module M00004, complete in this genome)
1. beta-D-Glucose 6-phosphate => D-Glucono-1,5-lactone 6-phosphate. beta-D-Glucose 6-phosphate + NADP+ <=> D-Glucono-1,5-lactone 6-phosphate + NADPH + H+ (R02736, EC 1.1.1.363, 1.1.1.49). Catalysed by glucose-6-phosphate 1-dehydrogenase: zwf (D8S85_18010). Alternatively: beta-D-Glucose 6-phosphate + NAD+ <=> D-Glucono-1,5-lactone 6-phosphate + NADH + H+ (R10907, EC 1.1.1.363). Catalysed by glucose-6-phosphate 1-dehydrogenase: zwf.
2. D-Glucono-1,5-lactone 6-phosphate => 6-Phospho-D-gluconate. D-Glucono-1,5-lactone 6-phosphate + H2O <=> 6-Phospho-D-gluconate (R02035, EC 3.1.1.31). Catalysed by 6-phosphogluconolactonase: pgl (D8S85_06800).
3. 6-Phospho-D-gluconate => D-Ribulose 5-phosphate. 6-Phospho-D-gluconate + NADP+ <=> D-Ribulose 5-phosphate + CO2 + NADPH + H+ (R01528, EC 1.1.1.44). Catalysed by 6-phosphogluconate dehydrogenase: gnd (D8S85_18005). Alternatively: 6-Phospho-D-gluconate + NAD+ <=> D-Ribulose 5-phosphate + CO2 + NADH + H+ (R10221, EC 1.1.1.343). Catalysed by 6-phosphogluconate dehydrogenase: gnd.
4. D-Ribulose 5-phosphate <=> D-Xylulose 5-phosphate (R01529, EC 5.1.3.1). Catalysed by ribulose-phosphate 3-epimerase: D8S85_02050.
5. From the product of step 3: D-Ribulose 5-phosphate <=> D-Ribose 5-phosphate. D-Ribose 5-phosphate <=> D-Ribulose 5-phosphate (R01056, EC 5.3.1.6). Catalysed by ribose 5-phosphate isomerase B: rpiB (D8S85_11090).
6. D-Ribose 5-phosphate + D-Xylulose 5-phosphate <=> Sedoheptulose 7-phosphate + D-Glyceraldehyde 3-phosphate. Sedoheptulose 7-phosphate + D-Glyceraldehyde 3-phosphate <=> D-Ribose 5-phosphate + D-Xylulose 5-phosphate (R01641, EC 2.2.1.1). Catalysed by transketolase: D8S85_01905.
7. Sedoheptulose 7-phosphate + D-Glyceraldehyde 3-phosphate <=> D-Erythrose 4-phosphate + D-Fructose 6-phosphate (R08575, EC 2.2.1.2). Catalysed by transaldolase: fsa (D8S85_18520).
8. D-Erythrose 4-phosphate + D-Xylulose 5-phosphate <=> D-Fructose 6-phosphate + D-Glyceraldehyde 3-phosphate. D-Fructose 6-phosphate + D-Glyceraldehyde 3-phosphate <=> D-Erythrose 4-phosphate + D-Xylulose 5-phosphate (R01067, EC 2.2.1.1). Catalysed by transketolase: D8S85_01905.
9. D-Fructose 6-phosphate <=> alpha-D-Glucose 6-phosphate. alpha-D-Glucose 6-phosphate <=> D-Fructose 6-phosphate (R13199, EC 5.3.1.9). Catalysed by glucose-6-phosphate isomerase: D8S85_01380.
10. alpha-D-Glucose 6-phosphate <=> beta-D-Glucose 6-phosphate (R02739, EC 5.3.1.9). Catalysed by glucose-6-phosphate isomerase: D8S85_01380.

## Formaldehyde assimilation, ribulose monophosphate pathway (module M00345, partly present)
1. D-Ribulose 5-phosphate + Formaldehyde <=> D-arabino-Hex-3-ulose 6-phosphate. Reaction R05338. No gene is listed for this step.
2. D-arabino-Hex-3-ulose 6-phosphate <=> D-Fructose 6-phosphate. Reaction R05339. No gene is listed for this step.
3. D-Fructose 6-phosphate => D-Fructose 1,6-bisphosphate. ATP + D-Fructose 6-phosphate <=> ADP + D-Fructose 1,6-bisphosphate (R00756, EC 2.7.1.11). Catalysed by 6-phosphofructokinase 1: pfkA (D8S85_20900); ATP-dependent phosphofructokinase / diphosphate-dependent phosphofructokinase: D8S85_18485.
4. D-Fructose 1,6-bisphosphate <=> D-Glyceraldehyde 3-phosphate. D-Fructose 1,6-bisphosphate <=> Glycerone phosphate + D-Glyceraldehyde 3-phosphate (R01068, EC 4.1.2.13). Catalysed by fructose-bisphosphate aldolase, class II: D8S85_10740; fructose-bisphosphate aldolase, class I: D8S85_19890.

## Further reactions
- D-Ribose 5-phosphate <=> 5-Phospho-alpha-D-ribose 1-diphosphate. ATP + D-Ribose 5-phosphate <=> AMP + 5-Phospho-alpha-D-ribose 1-diphosphate (R01049, EC 2.7.6.1). Catalysed by ribose-phosphate pyrophosphokinase: D8S85_13850.
- D-Fructose 6-phosphate <=> D-Fructose 1,6-bisphosphate. Diphosphate + D-Fructose 6-phosphate <=> Orthophosphate + D-Fructose 1,6-bisphosphate (R00764, EC 2.7.1.90). Catalysed by ATP-dependent phosphofructokinase / diphosphate-dependent phosphofructokinase: D8S85_18485.
- D-Fructose 1,6-bisphosphate => D-Fructose 6-phosphate. D-Fructose 1,6-bisphosphate + H2O <=> D-Fructose 6-phosphate + Orthophosphate (R00762, EC 3.1.3.11). Catalysed by fructose-1,6-bisphosphatase I: D8S85_14550.
- alpha-D-Glucose 6-phosphate <=> beta-D-Fructose 6-phosphate (R02740, EC 5.3.1.9). Catalysed by glucose-6-phosphate isomerase: D8S85_01380.
- alpha-D-Ribose 1-phosphate <=> D-Ribose 5-phosphate (R01057, EC 5.4.2.2). Catalysed by phosphoglucomutase: D8S85_09840.
- 2-Deoxy-D-ribose 5-phosphate <=> D-Glyceraldehyde 3-phosphate. 2-Deoxy-D-ribose 5-phosphate <=> D-Glyceraldehyde 3-phosphate + Acetaldehyde (R01066, EC 4.1.2.4). Catalysed by deoxyribose-phosphate aldolase: deoC (D8S85_13485).

## Modules complete in this genome
- Pentose phosphate pathway (Pentose phosphate cycle) (M00004)
- PRPP biosynthesis, ribose-5P => PRPP (M00005)
- Pentose phosphate pathway, oxidative phase, glucose-6P => ribulose-5P (M00006)
- Pentose phosphate pathway, non-oxidative phase, fructose-6P => ribose-5P (M00007)
